EMBL GEMs Paracoccus solventivorans DSM 6637: Nucleotide Salvage Pathway
Organism: Paracoccus solventivorans DSM 6637
66 reactions and 35 genes.
The model file names no subsystems; reactions are grouped by the subsystem or pathway that their identifiers have in BiGG, VMH, KEGG or MetaCyc, so a group may be only a fragment of its pathway.

reaction | equation | compartment | EC | gene rule | PMID
Adenylate kinase | AMP + ATP ⇌ 2 ADP | cytosol | 2.7.4.3 | WP_073067300.1 | -
Adentylate kinase (GTP) | AMP + GTP ⇌ ADP + GDP | cytosol | 2.7.4.4 | WP_073067300.1 | -
Adenylate cyclase | ATP → CAMP + Diphosphate | cytosol | 4.6.1.1 | - | -
3',5'-cyclic-nucleotide phosphodiesterase | CAMP + H2O → AMP + H+ | cytosol | 3.1.4.53 | WP_073067092.1 | -
AMP nucleosidase | AMP + H2O → Adenine + Alpha-D-Ribose 5-phosphate | cytosol | 3.2.2.4 | WP_073064940.1 | -
Adenine deaminase | Adenine + H+ + H2O → Hypoxanthine + Ammonium | cytosol | 3.5.4.2 | WP_073064557.1 | -
Hypoxanthine dehydrogenase | H2O + Hypoxanthine + NAD+ → H+ + NADH + Xanthine | cytosol | 1.17.1.4 | WP_073066007.1 and WP_073066228.1 | -
Xanthine dehydrogenase | H2O + NAD+ + Xanthine → H+ + NADH + Urate | cytosol | 1.17.1.4 | WP_073066007.1 and WP_073066228.1 | -
Xanthine phosphoribosyltransferase | 5-Phospho-alpha-D-ribose 1-diphosphate + Xanthine → Diphosphate + Xanthosine 5'-phosphate | cytosol | 2.4.2.8 | WP_073062597.1 | -
5'-nucleotidase (XMP) | H2O + Xanthosine 5'-phosphate → Phosphate + Xanthosine | cytosol | 3.1.3.5 | WP_073068839.1 | -
Xanthosine hydrolase | H2O + Xanthosine → D-Ribose + Xanthine | cytosol | 3.2.2.1 | WP_073062676.1 | -
Hypoxanthine phosphoribosyltransferase (Hypoxanthine) | Hypoxanthine + 5-Phospho-alpha-D-ribose 1-diphosphate → IMP + Diphosphate | cytosol | 2.4.2.8 | WP_073062597.1 | -
5'-nucleotidase (IMP) | H2O + IMP → Inosine + Phosphate | cytosol | 3.1.3.5 | WP_073068839.1 | -
Inosine hydrolase | H2O + Inosine → Hypoxanthine + D-Ribose | cytosol | 3.2.2.8 | WP_073062676.1 | -
ATP amine hydrolysis (spontaneous) | ATP + H+ + H2O → ITP + Ammonium | cytosol | 3.5.4.18 | none (spontaneous) | -
Adentylate kinase (ITP) | AMP + ITP ⇌ ADP + IDP | cytosol | - | WP_073067300.1 | -
Nucleoside triphosphate pyrophosphorylase (itp) | H2O + ITP → H+ + IMP + Diphosphate | cytosol | 3.6.1.8 | WP_073065114.1 | -
Cytosine deaminase | Cytosine + H+ + H2O → Ammonium + Uracil | cytosol | 3.5.4.1 | WP_073064080.1 | -
Dihydrouracil dehydrogenase (NAD) | 5,6-dihydrouracil + NAD+ ⇌ H+ + NADH + Uracil | cytosol | 1.3.1.1 | - | -
Uracil phosphoribosyltransferase | 5-Phospho-alpha-D-ribose 1-diphosphate + Uracil → Diphosphate + UMP | cytosol | 2.4.2.9 | WP_073062463.1 | -
5'-nucleotidase (UMP) | H2O + UMP → Phosphate + Uridine | cytosol | 3.1.3.5 | WP_073068839.1 | -
UMP kinase | ATP + UMP ⇌ ADP + UDP | cytosol | 2.7.4.4 | WP_073060454.1 or WP_073061975.1 | -
Cytidylate kinase (CMP) | ATP + CMP ⇌ ADP + CDP | cytosol | 2.7.4.25 | WP_073060454.1 | -
Nucleoside-diphosphate kinase (ATP:CDP) | ATP + CDP ⇌ ADP + CTP | cytosol | 2.7.4.6 | WP_073064618.1 | -
Nucleoside triphosphate pyrophosphorylase (ctp) | CTP + H2O → CMP + H+ + Diphosphate | cytosol | 3.6.1.8 | WP_073066649.1 or WP_073068431.1 | -
Ribonucleoside-diphosphate reductase (CDP) | CDP + Reduced thioredoxin → DCDP + H2O + Oxidized thioredoxin | cytosol | 1.17.4.1 | WP_073063471.1 or WP_073066685.1 or WP_073066874.1 or WP_073067090.1 | -
Cytidylate kinase (dCMP) | ATP + DCMP ⇌ ADP + DCDP | cytosol | 2.7.4.25 | WP_073060454.1 | -
Nucleoside-diphosphate kinase (ATP:dCDP) | ATP + DCDP ⇌ ADP + DCTP | cytosol | 2.7.4.6 | WP_073064618.1 | -
Nucleoside triphosphate pyrophosphorylase (dctp) | DCTP + H2O → DCMP + H+ + Diphosphate | cytosol | 3.6.1.65 | WP_073066649.1 or WP_073068431.1 | -
Deoxycytidine deaminase | Deoxycytidine + H+ + H2O → Deoxyuridine + Ammonium | cytosol | 3.5.4.5 | WP_073062464.1 | -
Deoxyuridine kinase (ATP:Deoxyuridine) | ATP + Deoxyuridine → ADP + DUMP + H+ | cytosol | 2.7.1.21 | - | -
Thymidylate synthase | DUMP + 5,10-Methylenetetrahydrofolate → 7,8-Dihydrofolate + DTMP | cytosol | 2.1.1.45 | WP_073068765.1 | -
DTMP kinase | ATP + DTMP ⇌ ADP + DTDP | cytosol | 2.7.4.9 | WP_073062372.1 | -
Nucleoside-diphosphate kinase (ATP:dTDP) | ATP + DTDP ⇌ ADP + DTTP | cytosol | 2.7.4.6 | WP_073064618.1 | -
Nucleoside triphosphate pyrophosphorylase (dttp) | DTTP + H2O → DTMP + H+ + Diphosphate | cytosol | 3.6.1.19 | WP_073066649.1 | -
Uridylate kinase (dUMP) | ATP + DUMP ⇌ ADP + DUDP | cytosol | 2.7.4.9 | WP_073060454.1 or WP_073061975.1 | -
Nucleoside-diphosphate kinase (ATP:dUDP) | ATP + DUDP ⇌ ADP + DUTP | cytosol | 2.7.4.6 | WP_073064618.1 | -
DUTP diphosphatase | DUTP + H2O → DUMP + H+ + Diphosphate | cytosol | 3.6.1.23 | WP_073061870.1 | -
Diguanylate cyclase | 2 GTP → 2 Diphosphate + Cyclic diguanosine monophosphate | cytosol | - | WP_073063145.1 or WP_073063327.1 or WP_073064098.1 or WP_073067092.1 or WP_084731970.1 | -
GTP amine hydrolysis (spontaneous) | GTP + H+ + H2O → Ammonium + XTP | cytosol | - | none (spontaneous) | -
Nucleoside triphosphate pyrophosphorylase (xtp) | H2O + XTP → H+ + Diphosphate + Xanthosine 5'-phosphate | cytosol | 3.6.1.66 | WP_073065114.1 | -
Guanine deaminase | Guanine + H+ + H2O → Ammonium + Xanthine | cytosol | 3.5.4.3 | WP_073066013.1 | -
Guanine phosphoribosyltransferase | Guanine + 5-Phospho-alpha-D-ribose 1-diphosphate → GMP + Diphosphate | cytosol | 2.4.2.8 | WP_073062597.1 | -
Guanylate kinase (GMP:ATP) | ATP + GMP ⇌ ADP + GDP | cytosol | 2.7.4.8 | WP_073062945.1 or WP_073066295.1 | -
5'-nucleotidase (GMP) | GMP + H2O → Guanosine + Phosphate | cytosol | 3.1.3.5 | WP_073068839.1 | -
Linear diguanylate phosphodiesterase | H2O + 5-Phosphoguanylyl(3->5)guanosine → 2 GMP + H+ | cytosol | - | - | -
Nucleoside-diphosphate kinase (ATP:GDP) | ATP + GDP ⇌ ADP + GTP | cytosol | 2.7.4.6 | WP_073064618.1 | -
Nucleoside-diphosphate kinase (ATP:UDP) | ATP + UDP ⇌ ADP + UTP | cytosol | 2.7.4.6 | WP_073064618.1 | -
Nucleoside triphosphate pyrophosphorylase (utp) | H2O + UTP → H+ + Diphosphate + UMP | cytosol | 3.6.1.8 | WP_073066649.1 | -
Nicotinate-nucleotide adenylyltransferase | ATP + H+ + Nicotinate D-ribonucleotide ⇌ Deamino-NAD+ + Diphosphate | cytosol | 2.7.7.18 | WP_073060550.1 | -
5'-nucleotidase (CMP) | CMP + H2O → Cytidine + Phosphate | cytosol | 3.1.3.91 | WP_073068839.1 | -
Cytidine deaminase | Cytidine + H+ + H2O → Ammonium + Uridine | cytosol | 3.5.4.5 | WP_073062464.1 | -
5'-nucleotidase (AMP) | AMP + H2O → Adenosine + Phosphate | cytosol | 3.1.3.5 | WP_073068839.1 | -
Adenosine kinase | Adenosine + ATP → ADP + AMP + H+ | cytosol | 2.7.1.74 | WP_073067300.1 | -
Nucleoside triphosphate pyrophosphorylase (gtp) | GTP + H2O → GMP + H+ + Diphosphate | cytosol | 3.6.1.8 | WP_073066649.1 or WP_073068431.1 | -
Nucleoside triphosphate pyrophosphorylase (atp) | ATP + H2O → AMP + H+ + Diphosphate | cytosol | 3.6.1.8 | WP_073066649.1 | -
Ribonucleoside-diphosphate reductase (ADP) | ADP + Reduced thioredoxin → DADP + H2O + Oxidized thioredoxin | cytosol | 1.17.4.1 | WP_073063471.1 or WP_073066685.1 or WP_073066874.1 or WP_073067090.1 | -
Deoxyadenylate kinase | ATP + DAMP ⇌ ADP + DADP | cytosol | 2.7.4.3 | WP_073066893.1 or WP_073067300.1 | -
Nucleoside-diphosphate kinase (ATP:dADP) | ATP + DADP ⇌ ADP + DATP | cytosol | 2.7.4.6 | WP_073064618.1 | -
Nucleoside triphosphate pyrophosphorylase (datp) | DATP + H2O → DAMP + H+ + Diphosphate | cytosol | 3.6.1.19 | WP_073066649.1 | -
Ribonucleoside-diphosphate reductase (GDP) | GDP + Reduced thioredoxin → DGDP + H2O + Oxidized thioredoxin | cytosol | 1.17.4.1 | WP_073063471.1 or WP_073066685.1 or WP_073066874.1 or WP_073067090.1 | -
Deoxyguanylate kinase (dGMP:ATP) | ATP + DGMP ⇌ ADP + DGDP | cytosol | 2.7.4.8 | WP_073062945.1 or WP_073066295.1 | -
Nucleoside-diphosphate kinase (ATP:dGDP) | ATP + DGDP ⇌ ADP + DGTP | cytosol | 2.7.4.6 | WP_073064618.1 | -
Nucleoside triphosphate pyrophosphorylase (dgtp) | DGTP + H2O → DGMP + H+ + Diphosphate | cytosol | 3.6.1.19 | WP_073066649.1 or WP_073068431.1 | -
Nucleoside triphosphate tripolyhydrolase | DGTP + H2O → Deoxyguanosine + Inorganic triphosphate | cytosol | 3.1.5.1 | WP_073067891.1 | -
Ribonucleoside-diphosphate reductase (UDP) | Reduced thioredoxin + UDP → DUDP + H2O + Oxidized thioredoxin | cytosol | 1.17.4.1 | WP_073063471.1 or WP_073066685.1 or WP_073066874.1 or WP_073067090.1 | -

Genes: WP_073064557.1, WP_073067300.1, WP_073064940.1, WP_073064080.1, WP_073062464.1, WP_073060454.1, WP_073066893.1, WP_073062945.1, WP_073066295.1, WP_073063145.1, WP_073063327.1, WP_073064098.1, WP_073067092.1, WP_084731970.1, WP_073062372.1, WP_073061870.1, WP_073066013.1, WP_073062597.1, WP_073066007.1, WP_073066228.1, WP_073062676.1, WP_073064618.1, WP_073060550.1, WP_073068839.1, WP_073066649.1, WP_073068431.1, WP_073065114.1, WP_073067891.1, WP_073063471.1, WP_073066685.1, WP_073066874.1, WP_073067090.1, WP_073068765.1, WP_073061975.1, WP_073062463.1